Viral life cycle - HIV-1 - Natronorubrum daqingense
KEGG pathway hda03250
Organism: Natronorubrum daqingense (Prokaryotes > Archaea > Methanobacteriota > Natronorubrum)
Projected from a reference pathway through KEGG orthologs, so not all of it need apply to this organism.
Class: Genetic Information Processing > Information processing in viruses

Genes:
  BB347_10965: peptidylprolyl isomerase [K03767; EC 5.2.1.8]
  BB347_15940: DNA-directed RNA polymerase subunit E'' [K15171]
  BB347_08570: transcription elongation factor Spt5 [K15172]
